Pathway: Nicotinate and nicotinamide metabolism - Streptomyces vinaceus
KEGG pathway svn00760
Organism: Streptomyces vinaceus (Prokaryotes > Bacteria > Actinomycetota > Streptomyces)
Genes are placed on KEGG's reference pathway by orthology. The organism may not use every step.
Class: Metabolism > Metabolism of cofactors and vitamins

NAD biosynthesis, aspartate => quinolinate => NAD (module M00115, complete in this genome):
1. L-Aspartate => Iminoaspartate. L-Aspartate + Oxygen <=> Iminoaspartate + Hydrogen peroxide (R00481, EC 1.4.3.16). Catalysed by L-aspartate oxidase: CP980_15280.
2. Iminoaspartate => Quinolinate. Quinolinate + 2 H2O + Orthophosphate <=> Iminoaspartate + Glycerone phosphate (R04292, EC 2.5.1.72). Catalysed by quinolinate synthase: nadA (CP980_24040).
3. Quinolinate => Nicotinate D-ribonucleotide. Nicotinate D-ribonucleotide + Diphosphate + CO2 <=> Quinolinate + 5-Phospho-alpha-D-ribose 1-diphosphate (R03348, EC 2.4.2.19). Catalysed by nicotinate-nucleotide pyrophosphorylase (carboxylating): CP980_15285.
4. Nicotinate D-ribonucleotide <=> Deamino-NAD+. ATP + Nicotinate D-ribonucleotide <=> Diphosphate + Deamino-NAD+ (R03005, EC 2.7.7.1, 2.7.7.18). Catalysed by nicotinate-nucleotide adenylyltransferase: CP980_22355; HTH-type transcriptional regulator, transcriptional repressor of NAD biosynthesis genes: CP980_25970.
5. Deamino-NAD+ => NAD+. ATP + Deamino-NAD+ + Ammonia <=> AMP + Diphosphate + NAD+ (R00189, EC 6.3.1.5). Catalysed by NAD+ synthase: CP980_31355. Alternatively: ATP + Deamino-NAD+ + L-Glutamine + H2O <=> AMP + Diphosphate + NAD+ + L-Glutamate (R00257, EC 6.3.5.1). Catalysed by NAD+ synthase (glutamine-hydrolysing): CP980_23580.

Further reactions:
- Maleic acid <=> Fumarate (R01087, EC 5.2.1.1). Catalysed by maleate isomerase: CP980_30495.
- Succinate semialdehyde => Succinate. Succinate semialdehyde + NAD+ + H2O <=> Succinate + NADH + H+ (R00713, EC 1.2.1.16). Catalysed by succinate-semialdehyde dehydrogenase / glutarate-semialdehyde dehydrogenase: CP980_01950, CP980_13470.
- Succinate semialdehyde => Succinate. Succinate semialdehyde + NADP+ + H2O <=> Succinate + NADPH + H+ (R00714, EC 1.2.1.16, 1.2.1.79). Catalysed by succinate-semialdehyde dehydrogenase / glutarate-semialdehyde dehydrogenase: CP980_01950, CP980_13470.
- Nicotinate D-ribonucleotide <=> Nicotinate. Nicotinate D-ribonucleotide + Diphosphate + ADP + Orthophosphate <=> Nicotinate + 5-Phospho-alpha-D-ribose 1-diphosphate + ATP + H2O + H+ (R01724, EC 6.3.4.21). Catalysed by nicotinate phosphoribosyltransferase: CP980_21035.
- Nicotinate D-ribonucleotide => Nicotinate D-ribonucleoside. Nicotinate D-ribonucleotide + H2O <=> Nicotinate D-ribonucleoside + Orthophosphate (R03346, EC 3.1.3.5). Catalysed by 5'-nucleotidase: CP980_04855, CP980_18265; 5'-nucleotidase: CP980_21320; 5'/3'-nucleotidase: surE (CP980_30420).
- Nicotinate D-ribonucleoside <=> Nicotinate. Nicotinate D-ribonucleoside + Orthophosphate <=> Nicotinate + alpha-D-Ribose 1-phosphate + H+ (R02295, EC 2.4.2.1). Catalysed by purine-nucleoside phosphorylase: CP980_12900.
- Deamino-NAD+ => Nicotinate D-ribonucleotide. Deamino-NAD+ + H2O <=> AMP + Nicotinate D-ribonucleotide (R03004, EC 3.6.1.22). Catalysed by NAD+ diphosphatase: CP980_11720.
- Nicotinamide => Nicotinate. Nicotinamide + H2O <=> Nicotinate + Ammonia (R01268, EC 3.5.1.19). Catalysed by nicotinamidase/pyrazinamidase: CP980_21030.
- NAD+ => Nicotinamide D-ribonucleotide. NAD+ + H2O <=> AMP + Nicotinamide D-ribonucleotide (R00103, EC 3.6.1.22). Catalysed by NAD+ diphosphatase: CP980_11720.
- Nicotinamide D-ribonucleotide <=> NAD+. ATP + Nicotinamide D-ribonucleotide <=> Diphosphate + NAD+ (R00137, EC 2.7.7.1, 2.7.7.18). Catalysed by nicotinate-nucleotide adenylyltransferase: CP980_22355; HTH-type transcriptional regulator, transcriptional repressor of NAD biosynthesis genes: CP980_25970.
- NAD+ => NADP+. ATP + NAD+ <=> ADP + NADP+ (R00104, EC 2.7.1.23). Catalysed by NAD+ kinase: CP980_25890.
- NAD+ => Nicotinamide. NAD+ + Histone N6-acetyl-L-lysine + H2O <=> Nicotinamide + Histone-L-lysine + O-Acetyl-ADP-ribose + H+ (R10633, EC 2.3.1.286). Catalysed by NAD-dependent protein deacetylase/lipoamidase: CP980_30055.
- NAD+ => Nicotinamide. NAD+ + Protein N6-acetyl-L-lysine + H2O <=> Nicotinamide + Protein lysine + O-Acetyl-ADP-ribose + H+ (R10634, EC 2.3.1.286). Catalysed by NAD-dependent protein deacetylase/lipoamidase: CP980_30055.
- Nicotinamide D-ribonucleotide => Nicotinate D-ribonucleotide. Nicotinamide D-ribonucleotide + H2O <=> Nicotinate D-ribonucleotide + Ammonia (R02322, EC 3.5.1.42). Catalysed by nicotinamide-nucleotide amidase: CP980_08835.
- Nicotinamide D-ribonucleotide => Nicotinamide-beta-riboside. Nicotinamide D-ribonucleotide + H2O <=> Nicotinamide-beta-riboside + Orthophosphate (R02323, EC 3.1.3.5). Catalysed by 5'-nucleotidase: CP980_04855, CP980_18265; 5'-nucleotidase: CP980_21320; 5'/3'-nucleotidase: surE.
- Nicotinamide-beta-riboside <=> Nicotinamide. Nicotinamide-beta-riboside + Orthophosphate <=> Nicotinamide + alpha-D-Ribose 1-phosphate (R02294, EC 2.4.2.1). Catalysed by purine-nucleoside phosphorylase: CP980_12900.
- Nicotinamide-beta-riboside => Nicotinamide D-ribonucleotide. ATP + Nicotinamide-beta-riboside <=> ADP + Nicotinamide D-ribonucleotide (R02324, EC 2.7.1.22). Catalysed by HTH-type transcriptional regulator, transcriptional repressor of NAD biosynthesis genes: CP980_25970.

Modules complete in this genome:
- NAD biosynthesis, aspartate => quinolinate => NAD (M00115)
